Clusters of the STRING functional association network
Organism: Niallia circulans
Each line gives the genes, then the name.

KLV28054.1, KLV28056.1, KLV27642.1, KLV27643.1, KLV26541.1, KLV26542.1 -> Mixed, incl. Response to amino acid, and LysE type translocator
KLV28520.1, KLV28521.1, KLV28523.1, KLV27742.1, KLV27743.1, KLV26451.1, KLV26452.1 -> Mixed, incl. NIF3 (NGG1p interacting factor 3), and Aminotransferase class I and II
KLV28562.1, KLV28598.1, KLV27746.1, KLV27747.1, KLV27749.1, KLV26643.1, KLV26569.1, KLV26265.1, KLV26375.1, KLV26004.1, KLV26005.1, KLV25909.1, KLV25943.1, KLV25944.1, KLV23661.1, KLV23251.1, KLV23252.1, KLV22534.1, KLV20690.1 -> Mixed, incl. Aldo/keto reductase family, and Dihydrofolate reductase
KLV27746.1, KLV27747.1, KLV27749.1, KLV26643.1, KLV26375.1, KLV26004.1, KLV26005.1, KLV25909.1, KLV23661.1, KLV22534.1, KLV20690.1 -> Aldo/keto reductase family, and SpoVT / AbrB like domain
KLV26643.1, KLV26375.1, KLV25909.1, KLV22534.1, KLV20690.1 -> Aldo-keto reductase, and Aldo/keto reductase family
KLV28598.1, KLV26569.1, KLV26265.1, KLV23251.1, KLV23252.1 -> Mixed, incl. Dihydrofolate reductase, and Alcohol dehydrogenase, iron-type, conserved site
priA, topA, polC, mutS, mutL, DnaN, KLV27784.1, KLV27862.1, KLV27871.1, gyrB, parC, KLV27463.1, recO, holA, KLV26674.1, KLV26759.1, KLV26430.1, dnaE, polA, mutS2, uvrC, KLV26135.1, KLV26053.1, KLV25636.1, KLV25702.1, KLV25708.1, KLV25600.1, KLV25073.1, sbcD, KLV24770.1, KLV24225.1, uvrB, uvrA, KLV22899.1, ruvA, ruvB, KLV22344.1, queA, tgt, RecJ, holB, dnaB, ssb, dnaA, dnaN, yaaA, recF, KLV20110.1, gyrB-2, gyrA, KLV18199.1, ligA, pcrA, dnaX, KLV16804.1 -> Mixed, incl. Mismatch repair, and DNA conformation change
KLV27975.1, KLV28145.1, KLV27977.1, KLV27979.1, KLV27980.1 -> Mixed, incl. Domain of unknown function (DUF378), and Methyltransferase domain
priA, topA, polC, mutS, mutL, DnaN, KLV27784.1, KLV27862.1, KLV27871.1, gyrB, parC, KLV27463.1, recO, holA, KLV26674.1, KLV26759.1, KLV26430.1, dnaE, polA, mutS2, uvrC, KLV26135.1, KLV26053.1, KLV25636.1, KLV25702.1, KLV25600.1, KLV25073.1, sbcD, KLV24770.1, KLV24225.1, uvrB, uvrA, KLV22899.1, RecJ, holB, dnaB, ssb, dnaA, dnaN, yaaA, recF, KLV20110.1, gyrB-2, gyrA, KLV18199.1, ligA, pcrA, dnaX, KLV16804.1 -> Mixed, incl. Mismatch repair, and DNA topoisomerase activity
priA, topA, polC, mutS, mutL, DnaN, KLV27784.1, KLV27862.1, KLV27871.1, gyrB, parC, KLV27463.1, recO, holA, KLV26674.1, KLV26759.1, KLV26430.1, dnaE, polA, mutS2, uvrC, KLV26135.1, KLV26053.1, KLV25636.1, KLV25702.1, KLV25600.1, KLV25073.1, sbcD, KLV24770.1, KLV24225.1, uvrB, uvrA, KLV22899.1, RecJ, holB, dnaB, ssb, dnaA, dnaN, KLV18199.1, ligA, pcrA, dnaX, KLV16804.1 -> Mixed, incl. Mismatch repair, and DNA repair complex
KLV28238.1, KLV27899.1, KLV27920.1, KLV27984.1, KLV28071.1, KLV27262.1, KLV27263.1, KLV27290.1, KLV26996.1, KLV26672.1, cax, KLV26743.1, KLV26744.1, KLV26763.1, MscL, KLV26765.1, KLV26244.1, KLV26262.1, KLV26391.1, KLV26406.1, KLV26379.1, KLV26380.1, KLV26146.1, MgtE, KLV25776.1, KLV25793.1, KLV25809.1, KLV25811.1, KLV25535.1, KLV25536.1, KLV25537.1, KLV25538.1, KLV25572.1, KLV25573.1, KLV25584.1, KLV25615.1, KLV25440.1, KLV23472.1, CadA, mgtE, KLV22672.1, KLV21557.1, KLV21574.1, KLV21575.1, KLV21576.1, KLV21577.1, KLV14498.1, KLV14499.1, KLV14500.1, KLV14501.1, KLV14502.1 -> Mixed, incl. Metal ion transport, and Helix_turn_helix, Arsenical Resistance Operon Repressor
KLV27920.1, KLV27984.1, KLV27262.1, KLV27263.1, KLV26996.1, KLV26672.1, KLV26406.1, KLV26379.1, KLV26380.1, KLV25535.1, KLV25536.1, KLV25537.1, KLV25538.1, KLV25572.1, KLV25573.1, KLV25584.1, KLV25615.1, KLV25440.1, KLV23472.1, CadA, KLV21557.1, KLV21574.1, KLV21575.1, KLV21576.1, KLV21577.1, KLV14498.1, KLV14499.1, KLV14500.1, KLV14501.1, KLV14502.1 -> Mixed, incl. Helix_turn_helix, Arsenical Resistance Operon Repressor, and Copper ion binding
KLV27920.1, KLV27262.1, KLV27263.1, KLV26406.1, KLV26379.1, KLV26380.1, KLV25535.1, KLV25536.1, KLV25537.1, KLV25538.1, KLV25572.1, KLV25573.1, KLV25615.1, KLV23472.1, CadA, KLV21574.1, KLV21575.1, KLV21576.1, KLV21577.1, KLV14498.1, KLV14499.1, KLV14500.1, KLV14501.1, KLV14502.1 -> Mixed, incl. Heavy-metal-associated domain, and Helix_turn_helix, Arsenical Resistance Operon Repressor
KLV27920.1, KLV26406.1, KLV26379.1, KLV26380.1, KLV25535.1, KLV25536.1, KLV25537.1, KLV25538.1, KLV25572.1, KLV25573.1, KLV25615.1, KLV23472.1, CadA, KLV21574.1, KLV21575.1, KLV21576.1, KLV21577.1 -> Mixed, incl. Heavy-metal-associated domain, and Helix_turn_helix, Arsenical Resistance Operon Repressor
KLV27920.1, KLV25572.1, KLV25573.1, KLV25615.1, KLV23472.1, CadA -> E1-E2 ATPase, and Helix_turn_helix, Arsenical Resistance Operon Repressor
priA, topA, polC, mutS, mutL, DnaN, KLV27784.1, KLV27862.1, KLV27871.1, KLV27463.1, recO, holA, KLV26759.1, dnaE, polA, mutS2, KLV26053.1, KLV25636.1, KLV25702.1, KLV25600.1, KLV25073.1, sbcD, KLV24770.1, KLV24225.1, KLV22899.1, RecJ, holB, dnaB, ssb, dnaA, dnaN, dnaX, KLV16804.1 -> Mismatch repair, and Chromosome
KLV26406.1, KLV26379.1, KLV26380.1, KLV21574.1, KLV21575.1, KLV21576.1, KLV21577.1 -> Copper ion binding, and Metal-sensitive transcriptional repressor
priA, polC, DnaN, holA, dnaE, KLV26053.1, KLV25600.1, KLV24225.1, RecJ, holB, dnaB, ssb, dnaA, dnaN, dnaX -> DNA replication, and DnaA N-terminal domain
KLV14498.1, KLV14499.1, KLV14500.1, KLV14501.1, KLV14502.1 -> Mixed, incl. HTH ArsR-type DNA-binding domain, and Arsenite transmembrane transporter activity
KLV26996.1, KLV26672.1, KLV25584.1, KLV25440.1, KLV21557.1 -> Mixed, incl. Multicopper oxidase
KLV28238.1, KLV27899.1, KLV28071.1, KLV27290.1, cax, KLV26743.1, KLV26744.1, KLV26763.1, MscL, KLV26765.1, KLV26244.1, KLV26262.1, KLV26391.1, KLV26146.1, MgtE, KLV25776.1, KLV25793.1, KLV25809.1, KLV25811.1, mgtE, KLV22672.1 -> Mixed, incl. TrkA-N domain, and Calcium ion transport
KLV28238.1, KLV28071.1, cax, KLV26743.1, KLV26744.1, KLV26244.1, KLV26262.1, KLV26391.1, KLV26146.1, MgtE, KLV25776.1, KLV25793.1, KLV25811.1, KLV22672.1 -> Mixed, incl. TrkA-N domain, and Calcium ion transport
KLV28238.1, KLV26244.1, KLV26146.1, MgtE, KLV25793.1 -> Cation transport ATPase (P-type), and Divalent cation transporter
holA, dnaE, KLV26053.1, holB, dnaN, dnaX -> DNA polymerase complex, and Helix-hairpin-helix motif
KLV26262.1, KLV26391.1, KLV25776.1, KLV25811.1, KLV22672.1 -> TrkA-N domain, and Potassium ion transport
KLV27744.1, KLV27745.1, KLV26705.1, KLV25523.1, KLV25525.1, KLV25526.1, KLV25527.1, KLV25528.1, KLV25612.1, KLV25529.1, KLV25530.1, KLV25613.1, KLV25531.1, KLV25532.1, KLV25071.1, KLV23919.1 -> Mixed, incl. Response to arsenic-containing substance, and Response to herbicide
KLV25525.1, KLV25526.1, KLV25527.1, KLV25528.1, KLV25612.1, KLV25529.1, KLV25530.1, KLV25613.1, KLV25531.1, KLV25532.1 -> Mixed, incl. Response to arsenic-containing substance, and Response to herbicide
KLV25529.1, KLV25530.1, KLV25613.1, KLV25531.1, KLV25532.1 -> Mixed, incl. Response to herbicide, and Response to superoxide
KLV25525.1, KLV25526.1, KLV25527.1, KLV25528.1, KLV25612.1 -> Response to arsenic-containing substance, and Iron-sulfur cluster assembly
KLV27744.1, KLV27745.1, KLV26705.1, KLV25523.1, KLV25071.1 -> Mixed, incl. LysE type translocator, and Nitrogen utilization
KLV28468.1, KLV27434.1, KLV27435.1, KLV27436.1, KLV26799.1, KLV26800.1, KLV26384.1, KLV26385.1, KLV26386.1, KLV26387.1, KLV26388.1, KLV26389.1, KLV25946.1, KLV25933.1, KLV25778.1, KLV25779.1, KLV25576.1, KLV25577.1, KLV25578.1, KLV25614.1, KLV25579.1, KLV25476.1, KLV24497.1, KLV24498.1, KLV24499.1, KLV23032.1, KLV22496.1, KLV16968.1, KLV16969.1, KLV16070.1, KLV16071.1 -> Mixed, incl. Helix_turn_helix, mercury resistance, and Transporter associated domain
KLV28468.1, KLV27434.1, KLV27435.1, KLV27436.1, KLV26799.1, KLV26800.1, KLV25946.1, KLV25933.1, KLV25778.1, KLV25779.1, KLV25576.1, KLV25577.1, KLV25578.1, KLV25614.1, KLV25579.1, KLV25476.1, KLV24497.1, KLV24498.1, KLV24499.1, KLV23032.1, KLV22496.1, KLV16968.1, KLV16969.1, KLV16070.1, KLV16071.1 -> Mixed, incl. Helix_turn_helix, mercury resistance, and Transporter associated domain
KLV28468.1, KLV27434.1, KLV27435.1, KLV27436.1, KLV26799.1, KLV26800.1, KLV25946.1, KLV25933.1, KLV25576.1, KLV25577.1, KLV25578.1, KLV25614.1, KLV25579.1, KLV25476.1, KLV23032.1, KLV16968.1, KLV16969.1 -> Mixed, incl. Helix_turn_helix, mercury resistance, and CNNM, transmembrane domain
KLV28468.1, KLV27434.1, KLV27435.1, KLV27436.1, KLV25933.1, KLV25576.1, KLV25577.1, KLV25578.1, KLV25614.1, KLV25579.1, KLV25476.1, KLV23032.1 -> Mixed, incl. Helix_turn_helix, mercury resistance, and CNNM, transmembrane domain
KLV28468.1, KLV27434.1, KLV27435.1, KLV27436.1, KLV25933.1, KLV25476.1, KLV23032.1 -> CNNM, transmembrane domain, and Helix_turn_helix, mercury resistance
KLV25576.1, KLV25577.1, KLV25578.1, KLV25614.1, KLV25579.1 -> Heavy-metal-associated domain, and Response to metal ion
KLV26799.1, KLV26800.1, KLV25946.1, KLV16968.1, KLV16969.1 -> Mixed, incl. Carboxymuconolactone decarboxylase family, and Polyketide synthase, enoylreductase domain
KLV24497.1, KLV24498.1, KLV24499.1, KLV22496.1, KLV16071.1 -> Transporter associated domain, and Tetrahydrofolylpolyglutamate synthase activity
KLV26384.1, KLV26385.1, KLV26386.1, KLV26387.1, KLV26388.1, KLV26389.1 -> Mixed, incl. Flavoprotein-like superfamily, and Oxidoreductase activity, acting on NAD(P)H, nitrogenous group as acceptor
KLV28445.1, KLV25591.1, KLV25601.1, KLV25602.1, KLV25603.1, KLV25605.1, KLV25606.1, KLV25607.1, KLV25608.1, KLV25609.1, KLV25610.1, KLV25611.1, KLV22866.1, KLV22867.1, KLV22868.1, KLV21717.1, KLV21718.1, KLV21559.1, KLV21560.1, KLV19246.1, KLV19226.1, KLV19228.1, KLV19231.1, KLV19232.1, KLV18556.1, KLV15658.1, KLV15659.1, KLV15520.1, KLV15521.1, KLV15522.1, KLV15523.1, KLV15524.1, KLV15525.1, KLV15526.1, KLV15527.1, KLV15371.1, KLV15372.1, KLV15373.1, KLV15374.1, KLV15375.1, KLV15376.1, KLV15377.1, KLV15378.1, KLV15380.1, KLV15379.1, KLV14854.1, KLV14162.1, KLV14120.1, KLV13961.1, KLV13962.1 -> Mixed, incl. DNA strand exchange activity, and Transposase activity
